Sulfate assimilation in Synchytrium microbalum

Class: Sulfur metabolism. Proteins placed by automatic annotation (unreviewed entries).

Member: sulfate adenylyltransferase (EC 2.7.7.4); adenylyl-sulfate kinase (EC 2.7.1.25). Genes: MET3 (SmJEL517_g01199, A0A507CB41)
  sulfate + ATP + H(+) = adenosine 5'-phosphosulfate + diphosphate [RHEA:18133]
  adenosine 5'-phosphosulfate + ATP = 3'-phosphoadenylyl sulfate + ADP + H(+) [RHEA:24152]
